L-lysine biosynthesis via DAP pathway in Paenibacillus kribbensis

Class: Amino-acid biosynthesis. Proteins placed by automatic annotation (unreviewed entries).

Sub-pathway: (S)-tetrahydrodipicolinate from L-aspartate
Step 1 of 4: aspartate kinase (EC 2.7.2.4). Genes: B4V02_09970 (A0A222WMG2), B4V02_15055 (A0A222WQ62)
  L-aspartate + ATP = 4-phospho-L-aspartate + ADP [RHEA:23776]
Step 2 of 4: aspartate-semialdehyde dehydrogenase (EC 1.2.1.11). Genes: asd (B4V02_15060, A0A222WPR7)
  L-aspartate 4-semialdehyde + phosphate + NADP(+) = 4-phospho-L-aspartate + NADPH + H(+) [RHEA:24284]
Step 3 of 4: 4-hydroxy-tetrahydrodipicolinate synthase (EC 4.3.3.7). Genes: dapA (B4V02_15050, A0A222WMZ5), dapA (B4V02_22560, A0A222WRX5)
  L-aspartate 4-semialdehyde + pyruvate = (2S,4S)-4-hydroxy-2,3,4,5-tetrahydrodipicolinate + H2O + H(+) [RHEA:34171]
Step 4 of 4: 4-hydroxy-tetrahydrodipicolinate reductase (EC 1.17.1.8). Genes: dapB (B4V02_10640, A0A222WKU9)
  (S)-2,3,4,5-tetrahydrodipicolinate + NADP(+) + H2O = (2S,4S)-4-hydroxy-2,3,4,5-tetrahydrodipicolinate + NADPH + H(+) [RHEA:35331]
  (S)-2,3,4,5-tetrahydrodipicolinate + NAD(+) + H2O = (2S,4S)-4-hydroxy-2,3,4,5-tetrahydrodipicolinate + NADH + H(+) [RHEA:35323]

Sub-pathway: LL-2,6-diaminopimelate from (S)-tetrahydrodipicolinate (acetylase route)
Step 1 of 3: tetrahydrodipicolinate N-acetyltransferase (EC 2.3.1.89). Genes: dapH (B4V02_07845, A0A222WLB2)
  (S)-2,3,4,5-tetrahydrodipicolinate + acetyl-CoA + H2O = L-2-acetamido-6-oxoheptanedioate + CoA [RHEA:13085]
Step 3 of 3: N-acetyldiaminopimelate deacetylase (EC 3.5.1.47). Genes: B4V02_07850 (A0A222WKW5)
  N-acetyl-(2S,6S)-2,6-diaminopimelate + H2O = (2S,6S)-2,6-diaminopimelate + acetate [RHEA:20405]

Sub-pathway: LL-2,6-diaminopimelate from (S)-tetrahydrodipicolinate (succinylase route)
Step 3 of 3: succinyl-diaminopimelate desuccinylase (EC 3.5.1.18). Genes: B4V02_07540 (A0A222WKI9)
  N-succinyl-(2S,6S)-2,6-diaminopimelate + H2O = (2S,6S)-2,6-diaminopimelate + succinate [RHEA:22608]

Sub-pathway: DL-2,6-diaminopimelate from LL-2,6-diaminopimelate
Step 1 of 1: diaminopimelate epimerase (EC 5.1.1.7). Genes: dapF (B4V02_09600, A0A222WLM0)
  (2S,6S)-2,6-diaminopimelate = meso-2,6-diaminopimelate [RHEA:15393]

Sub-pathway: L-lysine from DL-2,6-diaminopimelate
Step 1 of 1: diaminopimelate decarboxylase (EC 4.1.1.20). Genes: lysA (B4V02_10245, A0A222WLM3)
  meso-2,6-diaminopimelate + H(+) = L-lysine + CO2 [RHEA:15101]
